Organism: Solanum tuberosum
Source: MapMan bin assignment (Mercator4 v7, UniTato)

Genes assigned to this bin (1):
- Soltu.DM.04G033140

MapMan bin: Cytoskeleton organisation > nuclear dynamics > nuclear movement > regulatory protein *(WPP)
Identifier: 20.4.3.2
Parent bin: Cytoskeleton organisation > nuclear dynamics > nuclear movement
